# Carbapenem biosynthesis - Bacillus bombysepticus
KEGG pathway bby00332
Organism: Bacillus bombysepticus (Prokaryotes > Bacteria > Bacilli > Bacillus)
The steps and any description are KEGG's general ones. This genome's genes are matched to them by orthology.
Class: Metabolism > Biosynthesis of other secondary metabolites

Reactions
* L-Glutamate => L-Glutamyl 5-phosphate. ATP + L-Glutamate <=> ADP + L-Glutamyl 5-phosphate (R00239, EC 2.7.2.11). Catalysed by glutamate 5-kinase: CY96_13720.
* L-Glutamyl 5-phosphate => L-Glutamate 5-semialdehyde. L-Glutamate 5-semialdehyde + Orthophosphate + NADP+ <=> L-Glutamyl 5-phosphate + NADPH + H+ (R03313, EC 1.2.1.41). Catalysed by glutamate-5-semialdehyde dehydrogenase: CY96_13715.
